Chorismate biosynthesis in Geomonas silvestris

Class: Metabolic intermediate biosynthesis. Proteins placed by automatic annotation (unreviewed entries).

Sub-pathway: chorismate from D-erythrose 4-phosphate and phosphoenolpyruvate
Step 1 of 7: 3-deoxy-7-phosphoheptulonate synthase (EC 2.5.1.54). Genes: aroF (GMST_26620, A0A6V8MK89)
  D-erythrose 4-phosphate + phosphoenolpyruvate + H2O = 7-phospho-2-dehydro-3-deoxy-D-arabino-heptonate + phosphate [RHEA:14717]
Step 2 of 7: 3-dehydroquinate synthase (EC 4.2.3.4); shikimate kinase (EC 2.7.1.71). Genes: aroK (GMST_03600, A0A6V8MDE9)
  7-phospho-2-dehydro-3-deoxy-D-arabino-heptonate = 3-dehydroquinate + phosphate [RHEA:21968]
  shikimate + ATP = 3-phosphoshikimate + ADP + H(+) [RHEA:13121]
Step 3 of 7: 3-dehydroquinate dehydratase (EC 4.2.1.10). Genes: aroQ (GMST_03570, A0A6V8MDM2)
  3-dehydroquinate = 3-dehydroshikimate + H2O [RHEA:21096]
Step 4 of 7: shikimate dehydrogenase (NADP(+)) (EC 1.1.1.25). Genes: aroE (GMST_02870, A0A6V8MDE7)
  shikimate + NADP(+) = 3-dehydroshikimate + NADPH + H(+) [RHEA:17737]
Step 5 of 7: shikimate kinase (EC 2.7.1.71). Genes: aroK (GMST_12950, A0A6V8MG62)
  shikimate + ATP = 3-phosphoshikimate + ADP + H(+) [RHEA:13121]
Step 6 of 7: 3-phosphoshikimate 1-carboxyvinyltransferase (EC 2.5.1.19). Genes: aroA (GMST_25700, A0A6V8MJP2)
  3-phosphoshikimate + phosphoenolpyruvate = 5-O-(1-carboxyvinyl)-3-phosphoshikimate + phosphate [RHEA:21256]
Step 7 of 7: chorismate synthase (EC 4.2.3.5). Genes: aroC_1 (GMST_03610, A0A6V8MDH8), aroC_2 (GMST_39000, A0A6V8MNE7)
  5-O-(1-carboxyvinyl)-3-phosphoshikimate = chorismate + phosphate [RHEA:21020]
